One subsystem of EMBL GEMs Tetragenococcus solitarius NBRC 100494, a genome-scale metabolic model of Tetragenococcus solitarius NBRC 100494: 3 reactions and 3 genes.
The model file names no subsystems; reactions are grouped by the subsystem or pathway that their identifiers have in BiGG, VMH, KEGG or MetaCyc, so a group may be only a fragment of its pathway.

- ATP + (R)-Glycerate -> 3-Phospho-D-glycerate + ADP + H+ in the cytosol. Glycerate kinase (EC 2.7.1.31), encoded by WP_068708722.1.
- Glyoxylate + H+ + NADH -> Glycolate + NAD+ in the cytosol. Glycolate dehydrogenase (NAD) (EC 1.1.1.79), encoded by WP_068706789.1 or WP_068708786.1.
- Glyoxylate + H+ + NADPH -> Glycolate + NADP+ in the cytosol. Glycolate dehydrogenase (NADP) (EC 1.1.1.79), encoded by WP_068706789.1.

Subsystem: Glyoxylate Metabolism